Organism: Malus domestica

Inferred computationally, by protein orthology, from the curated rice pathway; names of forms and residue numbers follow that pathway's proteins.

Steps:

(1) Cellulose synthase (UDP-forming)
UDP-Glc [cytosol] + (1,4-beta-D-glucan) [plant-type cell wall] → UDP [cytosol] + (1,4-beta-D-glucan) [plant-type cell wall]
Catalysed by: cellulose synthase [plasma membrane], cellulose synthase (UDP-forming) activity (EC 2.4.1.12)
Where:
  UDP-Glc = UDP-alpha-D-glucose(2-)
  cellulose synthase = any of Homologues of CESA1 - cellulose synthase A1 (LOC_OS05G08370.1), Homologues of CSLD3 - cellulose synthase-like protein D3 (LOC_OS08G25710.1), LOC103443571, Homologues of CESA4 - cellulose synthase A4 (LOC_OS01G54620.1), Homologues of CESA9 - cellulose synthase A9 (LOC_OS09G25490.1), Homologues of CESA8 - cellulose synthase A8 (LOC_OS07G10770.1), LOC103402090
  Homologues of CESA1 - cellulose synthase A1 (LOC_OS05G08370.1) = any of LOC103430335, LOC103456192
  Homologues of CSLD3 - cellulose synthase-like protein D3 (LOC_OS08G25710.1) = any of MD05G0119600, LOC114827654, MD05G0119400
  Homologues of CESA4 - cellulose synthase A4 (LOC_OS01G54620.1) = any of MD05G0249300, LOC103446310
  Homologues of CESA9 - cellulose synthase A9 (LOC_OS09G25490.1) = any of LOC103426557, MD15G0132600
  Homologues of CESA8 - cellulose synthase A8 (LOC_OS07G10770.1) = any of LOC103438406, MD02G0259700

Participating genes (13): LOC103402090, LOC103426557, LOC103430335, LOC103438406, LOC103443571, LOC103446310, LOC103456192, LOC114827654, MD02G0259700, MD05G0119400, MD05G0119600, MD05G0249300, MD15G0132600

Pathway: Cellulose biosynthesis
Plant Reactome R-MDO-1119314; GO: cellulose biosynthetic process (GO:0030244)

Parent pathway: Carbohydrate metabolism